# Linoleic acid metabolism - Hylobates moloch (silvery gibbon)
KEGG pathway hmh00591
Organism: Hylobates moloch (silvery gibbon) (Eukaryotes > Animals > Mammals > Primates)
Derived from the reference map by orthology, which does not show that the pathway is active here.
Class: Metabolism > Lipid metabolism

Reactions:
* Phosphatidylcholine => Linoleate. Phosphatidylcholine + H2O <=> 1-Acyl-sn-glycero-3-phosphocholine + Linoleate (R07064, EC 3.1.1.4). Catalysed by secretory phospholipase A2: PLA2G3 (116459014), 116459267, PLA2G12A (116462689), 116463683, 116463687, PLA2G1B (116479390), PLA2G2F (116812648), PLA2G2A (116813022), PLA2G5 (116813023), PLA2G2E (116813919), PLA2G2D (116813921), PLA2G2C (116813922); phospholipase B1, membrane-associated: PLB1 (116480510); cytosolic phospholipase A2: PLA2G4A (116457704), PLA2G4C (116478269), PLA2G4E (116481592), PLA2G4B (116482123), PLA2G4D (116482184), PLA2G4F (116482519); calcium-independent phospholipase A2: PLA2G6 (116459375); HRAS-like suppressor 3: PLAAT2 (116467885), PLAAT3 (116468919).
* Linoleate => (9Z,11E)-(13S)-13-Hydroperoxyoctadeca-9,11-dienoic acid. Linoleate + Oxygen <=> (9Z,11E)-(13S)-13-Hydroperoxyoctadeca-9,11-dienoic acid (R03626, EC 1.13.11.33). Catalysed by arachidonate 15-lipoxygenase: 116458366, ALOX15 (116459226).
* Linoleate => 9(10)-EpOME. Linoleate + Oxygen + NADPH + H+ <=> 9(10)-EpOME + NADP+ + H2O (R07055, EC 1.14.14.1, 1.14.14.-). Catalysed by cytochrome P450 family 1 subfamily A2: 116481901; cytochrome P450 family 2 subfamily E1: 116481584; cytochrome P450 family 2 subfamily J: 116457699; cytochrome P450 family 2 subfamily C8: 116457254; cytochrome P450 family 2 subfamily C9: 116457268; cytochrome P450 family 2 subfamily C19: 116457271.
* Linoleate => 12(13)-EpOME. Linoleate + Oxygen + NADPH + H+ <=> 12(13)-EpOME + NADP+ + H2O (R07056, EC 1.14.14.1, 1.14.14.-). Catalysed by cytochrome P450 family 1 subfamily A2: 116481901; cytochrome P450 family 2 subfamily E1: 116481584; cytochrome P450 family 2 subfamily J: 116457699; cytochrome P450 family 2 subfamily C8: 116457254; cytochrome P450 family 2 subfamily C9: 116457268; cytochrome P450 family 2 subfamily C19: 116457271.
